MapMan bin: Protein biosynthesis > ribosome biogenesis > large ribosomal subunit (LSU) > LSU processome > pre-60S ribosomal subunit nuclear assembly > PES-BOP1-WDR12 (PeBoW) complex
Species: Fragaria vesca
Database: MapMan bin assignment (PLAZA 5.0)
Identifier: 17.1.2.2.1.10
Parent bin: Protein biosynthesis > ribosome biogenesis > large ribosomal subunit (LSU) > LSU processome > pre-60S ribosomal subunit nuclear assembly
Child terms with annotated genes: Protein biosynthesis > ribosome biogenesis > large ribosomal subunit (LSU) > LSU processome > pre-60S ribosomal subunit nuclear assembly > PES-BOP1-WDR12 (PeBoW) complex > component PES (1); Protein biosynthesis > ribosome biogenesis > large ribosomal subunit (LSU) > LSU processome > pre-60S ribosomal subunit nuclear assembly > PES-BOP1-WDR12 (PeBoW) complex > component BOP1 (1); Protein biosynthesis > ribosome biogenesis > large ribosomal subunit (LSU) > LSU processome > pre-60S ribosomal subunit nuclear assembly > PES-BOP1-WDR12 (PeBoW) complex > component WDR12 (1)

Protein biosynthesis > ribosome biogenesis > large ribosomal subunit (LSU) > LSU processome > pre-60S ribosomal subunit nuclear assembly > PES-BOP1-WDR12 (PeBoW) complex > component PES (1):
FvH4_3g26080

Protein biosynthesis > ribosome biogenesis > large ribosomal subunit (LSU) > LSU processome > pre-60S ribosomal subunit nuclear assembly > PES-BOP1-WDR12 (PeBoW) complex > component BOP1 (1):
- FvH4_5g21650

Protein biosynthesis > ribosome biogenesis > large ribosomal subunit (LSU) > LSU processome > pre-60S ribosomal subunit nuclear assembly > PES-BOP1-WDR12 (PeBoW) complex > component WDR12 (1):
FvH4_6g46921
